One subsystem of Gut microbiome atlas model msp_0525, a genome-scale metabolic model of unclassified Muribaculaceae (metagenomic species pangenome msp_0525): 3 reactions.
The model file names no subsystems; reactions are grouped by the subsystem or pathway that their identifiers have in BiGG, VMH, KEGG or MetaCyc, so a group may be only a fragment of its pathway.

1. 2-Hydroxy-6-oxoocta-2,4,7-trienoate formylhydrolase, EC 3.7.1.9
   H2O + 2-Hydroxy-6-oxoocta-2,4,7-trienoate → H+ + Acrylate + Oxopent-4-enoate  (cytosol)

2. rxn03799, EC 2.8.3.12
   Acetyl-CoA + Acrylate ⇌ Acetate + Acrylyl-CoA  (cytosol)

3. phenylacetonitrile aminohydrolase, EC 3.5.5.1
   NH3 + PACT → 2 H2O + H+ + Benzyl cyanide  (cytosol)

Subsystem: Styrene degradation